MapMan bin: Protein translocation > endoplasmic reticulum > co-translational insertion system > Sec61 subcomplex > gamma subunit
Species: Arabidopsis thaliana
Database: MapMan bin assignment (Mercator4 X4, Ensembl Plants 39)
Identifier: 23.3.1.3.3
Parent bin: Protein translocation > endoplasmic reticulum > co-translational insertion system > Sec61 subcomplex

Genes assigned to this bin (3):
- AT4G24920 (secE/sec61-gamma protein transport protein)
- AT3G48570 (secE/sec61-gamma protein transport protein)
- AT5G50460 (secE/sec61-gamma protein transport protein)
